# RNA processing > RNA 3'-end processing > mRNA polyadenylation > Cleavage and Polyadenylation Specificity Factor (CPSF) complex > nuclease component CPSF73-II

Organism: Dioscorea dumetorum
Source: MapMan bin assignment (PLAZA 5.0)

Genes assigned to this bin (1):
- DDU481G0030

Identifier: 16.3.1.2.4
Parent bin: RNA processing > RNA 3'-end processing > mRNA polyadenylation > Cleavage and Polyadenylation Specificity Factor (CPSF) complex
